Organism: Auritidibacter NML130574, genome GCF_003185725.2 (Actinomycetota); 1 of 24 orthologous groups of one pathway present.

- BtuR, ATP:corrinoid adenosyltransferase (COG2109; EC 2.5.1.17): DCC27_RS06610 (WP_110099651.1, 179 aa)
Not found in this genome: CysG (COG0007), CobF (COG2243), CobJ (COG1010), CobM (COG2875), CobK (COG2099), CobL (COG2241), CobL (COG2242), CobH (COG2082), CobB (COG1797), CobN (COG1429), CobT2 (COG4547), PduO (COG2096), CobQ (COG1492), CbiB (COG1270), CobY (COG2266), CobU (COG2087), CobS (COG0368), CbiK (COG4822), SirB (COG2138), CbiG (COG2073), CbiD (COG1903), CobT (COG2038), CbiZ (COG1865)

Pathway or system: Cobalamine/B12 biosynthesis.
